# Phytohormone action > ethylene > perception and signal transduction > receptor regulatory factor (TRP1)

Organism: Schrenkiella parvula
Source: MapMan bin assignment (PLAZA 5.0)

Genes assigned to this bin (2):
- Sp4g02820
- Sp7g28360

Identifier: 11.5.2.3
Parent bin: Phytohormone action > ethylene > perception and signal transduction
